A KEGG organism pathway
Organism: Methylovirgula sp. HY1 (Prokaryotes > Bacteria > Alphaproteobacteria > Methylovirgula)
The steps and any description are KEGG's general ones. This genome's genes are matched to them by orthology.
Only part of this genome's gene assignments is listed here.

Reactions:
* Urea => CO2. Urea + H2O <=> CO2 + 2 Ammonia (R00131, EC 3.5.1.5). Catalysed by urease subunit alpha: ureC1 (MHY1_p00262); urease subunit beta: ureB1 (MHY1_p00263); urease subunit gamma: ureA1 (MHY1_p00264).
* Urea => HCO3-. Urea + 2 H2O <=> HCO3- + 2 Ammonia (R13420, EC 3.5.1.5). Catalysed by urease subunit alpha: ureC1; urease subunit beta: ureB1; urease subunit gamma: ureA1.

This pathway is Atrazine degradation - Methylovirgula sp. HY1.
KEGG pathway mehy00791
Class: Metabolism > Xenobiotics biodegradation and metabolism
